# Predicted complex ATG101-ATG13-FAM221B-RB1CC1 and others
Organism: Homo sapiens
Complex Portal accession: CPX-22506

Components:
FAM221B (Protein FAM221B, UniProt A6H8Z2)
ATG13 (Autophagy-related protein 13, UniProt O75143)
ULK1 (Serine/threonine-protein kinase ULK1, UniProt O75385)
ULK2 (Serine/threonine-protein kinase ULK2, UniProt Q8IYT8)
RB1CC1 (RB1-inducible coiled-coil protein 1, UniProt Q8TDY2)
ATG101 (Autophagy-related protein 101, UniProt Q9BSB4)

hu.MAP: huMAP3_09581.1
Evidence: machine learning method evidence used in automatic assertion (ECO:0008004)